AGORA2 Rhizobium leguminosarum Vaf 108: Tyrosine metabolism
Organism: Rhizobium leguminosarum Vaf 108
16 reactions and 25 genes.

1. 3-Hydroxyphenylacetate,NADH:oxygen oxidoreductase (3-hydroxylating), EC 1.14.13.3
   3-Hydroxyphenylacetate + proton + Nicotinamide adenine dinucleotide - reduced + O2 → (3,4-dihydroxyphenyl)acetate + Water + Nicotinamide adenine dinucleotide  (cytosol)
   Genes: BMW22_RS28120

2. 4 carboxy 2 hydroxymuconate 6 semialdehyde dehydrogenase, EC 1.1.1.312
   5-Carboxymethyl-2-hydroxymuconate semialdehyde + Water + Nicotinamide adenine dinucleotide → 5-Carboxymethyl-2-hydroxymuconate + 2 proton + Nicotinamide adenine dinucleotide - reduced  (cytosol)
   Genes: BMW22_RS28140

3. 5 carboxymethyl 2 hydroxymuconate delta isomerase, EC 5.3.3.10
   5-Carboxymethyl-2-hydroxymuconate ⇌ 5-Carboxy-2-oxohept-3-enedioate  (cytosol)
   Genes: BMW22_RS28135

4. 5 carboxy 2 oxohept 3 enedioate decarboxylation, EC 4.1.1.68
   5-Carboxy-2-oxohept-3-enedioate + proton → 2-Hydroxyhepta-2-4-dienedioate + Carbon dioxide  (cytosol)
   Genes: BMW22_RS21970 or BMW22_RS28155

5. 2-hydroxyhepta-2,4-diene-1,7-dioate isomerase, EC 4.1.1.68
   2-Hydroxyhepta-2-4-dienedioate ⇌ 2-Oxohept-3-ene-1,7-dioate  (cytosol)
   Genes: BMW22_RS21970 or BMW22_RS28155

6. 2-oxo-hept-3-ene-1,7-dioate hydratase, EC 4.2.1.-
   2-Oxohept-3-ene-1,7-dioate + Water → 2,4-Dihydroxyhept-2-enedioate  (cytosol)
   Genes: BMW22_RS28160

7. 2,4-dihydroxyhept-2-ene-1,7-dioic acid aldolase, EC 4.1.2.52
   2,4-Dihydroxyhept-2-enedioate → Pyruvate + Succinic semialdehyde  (cytosol)
   Genes: BMW22_RS28165

8. 4-hydroxyphenylacetate,nadh[c]:oxygen oxidoreductase (3-hydroxylating), EC 1.14.13.3
   4-hydroxyphenylacetate + proton + Nicotinamide adenine dinucleotide - reduced + O2 → (3,4-dihydroxyphenyl)acetate + Water + Nicotinamide adenine dinucleotide  (cytosol)
   Genes: BMW22_RS28120

9. phenylacetate-CoA ligase (hydroxyphenylacetate), EC 6.2.1.-
   4-hydroxyphenylacetate + ATP + Coenzyme A ⇌ AMP + 4-Hydroxyphenylacetyl-CoA + Diphosphate  (cytosol)

10. indolepyruvate ferredoxin oxidoreductase (hydroxyphenylpyvurate), EC 1.2.7.8
   3-(4-hydroxyphenyl)pyruvate + Coenzyme A + Oxidized ferredoxin + proton ⇌ Carbon dioxide + Reduced ferredoxin + 4-Hydroxyphenylacetyl-CoA  (cytosol)

11. prephenate dehydrogenase, EC 1.3.1.12
   Nicotinamide adenine dinucleotide + Prephenate → 3-(4-hydroxyphenyl)pyruvate + Carbon dioxide + Nicotinamide adenine dinucleotide - reduced  (cytosol)
   Genes: BMW22_RS23910

12. 4-Hydroxyphenylpyruvate:Oxygen Oxidoreductase, EC 1.13.11.27
   3-(4-hydroxyphenyl)pyruvate + O2 → Carbon dioxide + homogentisate  (cytosol)
   Genes: BMW22_RS33545 or BMW22_RS11100

13. Tyrosine Transaminase, EC 2.6.1.1, 2.6.1.5, 2.6.1.57, 2.6.1.9
   2-Oxoglutarate + L-tyrosine ⇌ 3-(4-hydroxyphenyl)pyruvate + L-glutamate  (cytosol)
   Genes: (BMW22_RS03340 or BMW22_RS04525 or BMW22_RS36630 or BMW22_RS31130 or BMW22_RS38065 or BMW22_RS36975 or BMW22_RS13500 or BMW22_RS29365 or BMW22_RS07995 or BMW22_RS10290) or ((BMW22_RS13170 or BMW22_RS23905) and BMW22_RS22605)

14. PrephenateNADP+ oxidoreductase(decarboxylating), EC 1.3.1.13
   Nicotinamide adenine dinucleotide phosphate + Prephenate → 3-(4-hydroxyphenyl)pyruvate + Carbon dioxide + Nicotinamide adenine dinucleotide phosphate - reduced  (cytosol)
   Genes: BMW22_RS23910

15. L-Tyrosine Carboxy-Lyase, EC 4.1.1.25, 4.1.1.28
   proton + L-tyrosine → Carbon dioxide + Tyramine  (cytosol)
   Genes: BMW22_RS05890

16. Tyramine:Oxygen Oxidoreductase (Deaminating) (Flavin-Containing) (Cytosol), EC 1.4.3.21, 1.4.3.4, 1.4.9.2, 1.4.99.4
   Water + O2 + Tyramine → (4-hydroxyphenyl)acetaldehyde + Hydrogen peroxide + Ammonium  (cytosol)
   Genes: BMW22_RS05715

Genes: BMW22_RS33545, BMW22_RS11100, BMW22_RS28120, BMW22_RS28140, BMW22_RS21970, BMW22_RS28155, BMW22_RS28135, BMW22_RS28165, BMW22_RS28160, BMW22_RS23910, BMW22_RS05890, BMW22_RS05715, BMW22_RS03340, BMW22_RS04525, BMW22_RS36630, BMW22_RS31130, BMW22_RS38065, BMW22_RS36975, BMW22_RS13500, BMW22_RS29365, BMW22_RS07995, BMW22_RS10290, BMW22_RS13170, BMW22_RS23905, BMW22_RS22605